MapMan bin: Photosynthesis > photophosphorylation > photosystem II > assembly > protein-folding catalyst (FKBP20-2)
Species: Aquilegia oxysepala
Database: MapMan bin assignment (PLAZA 5.0)
Identifier: 1.1.1.3.26
Parent bin: Photosynthesis > photophosphorylation > photosystem II > assembly

Genes assigned to this bin (1):
- Aqoxy7G01797
